A KEGG organism pathway
Organism: Fervidobacterium nodosum (Prokaryotes > Bacteria > Thermotogota > Fervidobacterium)
Derived from the reference map by orthology, which does not show that the pathway is active here.

Reaction sequence 1 (genes listed for only part of it)
1) D-Glucose 1-phosphate => UDP-glucose. Reaction R00289. No gene is listed for this step.
2) UDP-glucose => Amylose. Reaction R00292. No gene is listed for this step.
3) From the substrate of step 1: D-Glucose 1-phosphate => ADP-glucose. ATP + D-Glucose 1-phosphate <=> Diphosphate + ADP-glucose (R00948, EC 2.7.7.27). Catalysed by glucose-1-phosphate adenylyltransferase: Fnod_1505, Fnod_1506.
4) ADP-glucose => Amylose. ADP-glucose + Amylose <=> ADP + Amylose (R02421, EC 2.4.1.21). Catalysed by starch synthase: Fnod_0306.
5) Amylose <=> Starch (R02110, EC 2.4.1.18). Catalysed by 1,4-alpha-glucan branching enzyme: Fnod_0867.

Reaction sequence 2
1) Starch => D-Glucose 1-phosphate. Starch + Orthophosphate <=> Amylose + D-Glucose 1-phosphate (R02111, EC 2.4.1.1). Catalysed by glycogen phosphorylase: Fnod_1446; pullulanase: Fnod_1427.
2) D-Glucose 1-phosphate <=> D-Glucose 6-phosphate (R08639, EC 5.4.2.2). Catalysed by phosphoglucomutase: Fnod_0958.

Further reactions
* D-Glucose => D-Glucose 6-phosphate. ATP + D-Glucose <=> ADP + D-Glucose 6-phosphate (R00299, EC 2.7.1.2). Catalysed by glucokinase: Fnod_0088.
* D-Glucose + ADP-glucose => alpha,alpha-Trehalose. ADP-glucose + D-Glucose <=> alpha,alpha-Trehalose + ADP (R08946, EC 2.4.1.245). Catalysed by trehalose synthase: Fnod_0451.
* D-Glucose + UDP-glucose => alpha,alpha-Trehalose. UDP-glucose + D-Glucose <=> alpha,alpha-Trehalose + UDP (R11306, EC 2.4.1.245). Catalysed by trehalose synthase: Fnod_0451.
* D-Glucose 6-phosphate <=> D-Fructose 6-phosphate (R00771, EC 5.3.1.9). Catalysed by glucose-6-phosphate isomerase: Fnod_0874.
* alpha-Maltose 1-phosphate => Amylose. alpha-Maltose 1-phosphate + Amylose(n) <=> Orthophosphate + Amylose(n+2) (R09994, EC 2.4.99.16). Catalysed by starch synthase (maltosyl-transferring): Fnod_1144.
* Cellobiose => D-Glucose. Cellobiose + H2O <=> 2 D-Glucose (R00306, EC 3.2.1.21). Catalysed by beta-glucosidase: Fnod_0287, Fnod_1599; beta-glucosidase: Fnod_1530.
* Cellulose => Cellodextrin. Cellulose + H2O <=> Cellulose + Cellodextrin (R11307, EC 3.2.1.4). Catalysed by endoglucanase: Fnod_1076, Fnod_1560.
* Cellodextrin => Cellobiose + D-Glucose. Cellodextrin + (n-2) H2O <=> (n-2) D-Glucose + Cellobiose (R02887, EC 3.2.1.21). Catalysed by beta-glucosidase: Fnod_0287, Fnod_1599; beta-glucosidase: Fnod_1530.
* Cellodextrin <=> Cellobiose (R11308, EC 3.2.1.4). Catalysed by endoglucanase: Fnod_1076, Fnod_1560.
* Starch <=> Dextrin + Maltose (R02112, EC 3.2.1.1, 3.2.1.133). Catalysed by alpha-amylase: Fnod_1176, Fnod_1727; cyclomaltodextrinase / maltogenic alpha-amylase / neopullulanase: Fnod_0586, Fnod_0221.
* Maltose => D-Glucose. Maltose + H2O <=> 2 D-Glucose (R00028, EC 3.2.1.20). Catalysed by alpha-glucosidase: Fnod_1570.
* Cyclomaltodextrin => Maltodextrin. Cyclomaltodextrin + H2O <=> Maltodextrin (R03122, EC 3.2.1.54). Catalysed by cyclomaltodextrinase / maltogenic alpha-amylase / neopullulanase: Fnod_0586, Fnod_0221.
* Maltodextrin => Maltose. Maltodextrin + H2O <=> Maltose (R11262, EC 3.2.1.1, 3.2.1.133). Catalysed by alpha-amylase: Fnod_1176, Fnod_1727; cyclomaltodextrinase / maltogenic alpha-amylase / neopullulanase: Fnod_0586, Fnod_0221.
* UDP-glucose => Sucrose 6'-phosphate. UDP-glucose + D-Fructose 6-phosphate <=> UDP + Sucrose 6'-phosphate (R00766, EC 2.4.1.14). Catalysed by sucrose-phosphate synthase: Fnod_0446.
* Sucrose => D-Glucose + D-Fructose. Sucrose + H2O <=> D-Fructose + D-Glucose (R00801, EC 3.2.1.20). Catalysed by alpha-glucosidase: Fnod_1570.
* beta-D-Glucoside => D-Glucose. beta-D-Glucoside + H2O <=> D-Glucose + ROH (R03527, EC 3.2.1.21). Catalysed by beta-glucosidase: Fnod_0287, Fnod_1599; beta-glucosidase: Fnod_1530.

Compounds on the reference map, across all species
UDP-glucose; D-Glucose; D-Fructose 6-phosphate; Sucrose; D-Glucose 6-phosphate; D-Fructose; D-Glucose 1-phosphate; Cellobiose; Maltose; Isomaltose; Starch; Dextran; GDP-glucose; ADP-glucose; CDP-glucose; beta-D-Glucose 1-phosphate; alpha,alpha'-Trehalose 6-phosphate; Amylose; Dextrin; Cellulose; beta-D-Glucoside; 1,3-beta-D-Glucan; Cyclomaltodextrin; alpha,alpha-Trehalose; alpha-D-Glucose 1,6-bisphosphate; Levanbiose; Cellodextrin; Maltodextrin; Sucrose 6'-phosphate; Maltose 6'-phosphate; (2,1-beta-D-Fructosyl)n; 6-Phospho-beta-D-glucosyl-(1,4)-D-glucose; 3-Ketosucrose; Levan; 1-alpha-D-[(1->4)-alpha-D-Glucosyl](n-1)-alpha-D-glucopyranoside; Sucrose 6-phosphate; alpha-Maltose 1-phosphate

Name of this pathway: Starch and sucrose metabolism - Fervidobacterium nodosum
KEGG pathway fno00500
Class: Metabolism > Carbohydrate metabolism

Modules complete in this genome
* Glycogen biosynthesis, glucose-1P => glycogen/starch (M00854)

Related pathways
* Glycolysis / Gluconeogenesis; Amino sugar and nucleotide sugar metabolism
